Organism: Steccherinum ochraceum. Proteins placed by automatic annotation (unreviewed entries).

Sub-pathway: alpha-D-mannose 1-phosphate from D-fructose 6-phosphate
Step 1 of 2: mannose-6-phosphate isomerase (EC 5.3.1.8). Genes: PMI1 (EIP91_008134, A0A4R0R5M5), EIP91_008911 (A0A4R0RRK0)
  D-mannose 6-phosphate = D-fructose 6-phosphate [RHEA:12356]
Step 2 of 2: phosphomannomutase (EC 5.4.2.8). Genes: SEC53 (EIP91_002029, A0A4R0RTM6)
  alpha-D-mannose 1-phosphate = D-mannose 6-phosphate [RHEA:11140]

Pathway: GDP-alpha-D-mannose biosynthesis (nucleotide-sugar biosynthesis) in Steccherinum ochraceum.
